A KEGG organism pathway
Organism: Capricornis sumatraensis (Sumatran serow) (Eukaryotes > Animals > Mammals > Artiodactyla)
Derived from the reference map by orthology, which does not show that the pathway is active here.

Interactions and regulation (reference wiring, genes placed by orthology)
Key: -> activation, -| inhibition, => induced expression, =| repressed expression, --- binding, -+- dissociation, ..> indirect effect, -/- lost interaction, ... state change.
INS -> INSR
INSR -> IRS1 group (IRS1, IRS2, IRS4, 138075648 [IRS3])
IRS1 group -> PIK3CB group (PIK3CB, PIK3CA, PIK3CD, PIK3R3, PIK3R2, PIK3R1)
PIK3CB group -> Phosphatidylinositol-3,4,5-trisphosphate
Phosphatidylinositol-3,4,5-trisphosphate -> AKT3/AKT1/AKT2
AKT3/AKT1/AKT2 -> ADCY1 group (ADCY1, ADCY2, ADCY3, ADCY4, ADCY5, ADCY6, ADCY7, ADCY8, ADCY9)
AKT3/AKT1/AKT2 -| FOXO1/FOXO3 (phosphorylation)
AKT3/AKT1/AKT2 -> MTOR/RPTOR/AKT1S1 (phosphorylation)
AKT3/AKT1/AKT2 -> PRKAA2 group (PRKAA2, PRKAA1, PRKAB2, PRKAB1, PRKAG3, PRKAG1, PRKAG2) (indirect effect)
ADCY1 group -> 3',5'-Cyclic AMP
3',5'-Cyclic AMP -> PRKACB/PRKACA
PRKACB/PRKACA -| FOXO1/FOXO3 (phosphorylation)
FOXO1/FOXO3 => SOD2; CAT; ATG5
PRKAA2 group -| MTOR/RPTOR/AKT1S1
MTOR/RPTOR/AKT1S1 -> RPS6KB1/RPS6KB2 (phosphorylation)
IGF1 -> IGF1R
IGF1R -> HRAS/KRAS/NRAS
HRAS/KRAS/NRAS -> PIK3CB group
INS/IGF1 -> IGF1R
IGF1R -> IRS1; PIK3CB group
IRS1 -> PIK3CB group
AKT3/AKT1/AKT2 -| FOXO3 (phosphorylation)
AKT3/AKT1/AKT2 -> MTOR/RPTOR (phosphorylation)
FOXO3 => SOD2/SOD1; HSPA6 group (HSPA6, HSPA8, HSPA1B, CRYAB, 138069367 [HSPA1_6_8], 138097882 [HSPA1_6_8])
MTOR/RPTOR -> RPS6KB1/RPS6KB2 (phosphorylation)
MTOR/RPTOR -| EIF4EBP2
EIF4EBP2 => SOD2/SOD1; HSPA6 group
SIRT1 -> FOXO1/FOXO3
PRKAA2 group -| MTOR/RPTOR
HDAC1/HDAC2 -| SIRT1 (indirect effect)
INSR -> IRS1; PIK3CB/PIK3CA/PIK3CD
IRS1 -> PIK3CB/PIK3CA/PIK3CD
PIK3CB/PIK3CA/PIK3CD -> Phosphatidylinositol-3,4,5-trisphosphate
RPS6KB1/RPS6KB2 -| FOXA2
FOXA2 => SOD2; CAT
FOXO3 => SOD2; CAT
SIRT1 -> FOXO3

Genes
PIK3CB (138077632): phosphatidylinositol-4,5-bisphosphate 3-kinase catalytic subunit alpha/beta/delta [K00922; EC 2.7.1.153]
PIK3CA (138078664): phosphatidylinositol-4,5-bisphosphate 3-kinase catalytic subunit alpha/beta/delta [K00922; EC 2.7.1.153]
PIK3CD (138090579): phosphatidylinositol-4,5-bisphosphate 3-kinase catalytic subunit alpha/beta/delta [K00922; EC 2.7.1.153]
PIK3R3 (138072990): phosphoinositide-3-kinase regulatory subunit alpha/beta/delta [K02649]
PIK3R2 (138085299): phosphoinositide-3-kinase regulatory subunit alpha/beta/delta [K02649]
PIK3R1 (138094606): phosphoinositide-3-kinase regulatory subunit alpha/beta/delta [K02649]
HRAS (138083238): GTPase HRas [K02833]
138069367: heat shock 70 kDa protein 1-like [K03283]
HSPA6 (138073490): (RefSeq) heat shock 70 kDa protein 6 [K03283]
HSPA8 (138092395): (RefSeq) heat shock cognate 71 kDa protein [K03283]
HSPA1B (138097868): (RefSeq) heat shock 70 kDa protein 1B [K03283]
138097882: heat shock 70 kDa protein 1A [K03283]
CLPB (138092768): (RefSeq) mitochondrial disaggregase isoform X1 [K03695]
CAT (138092390): catalase [K03781; EC 1.11.1.6]
PRKACB (138071678): protein kinase A [K04345; EC 2.7.11.11]
PRKACA (138085928): protein kinase A [K04345; EC 2.7.11.11]
AKT3 (138090166): RAC serine/threonine-protein kinase [K04456; EC 2.7.11.1]
AKT1 (138095368): RAC serine/threonine-protein kinase [K04456; EC 2.7.11.1]
AKT2 (138095815): RAC serine/threonine-protein kinase [K04456; EC 2.7.11.1]
INS (138082779): insulin [K04526]
INSR (138086540): insulin receptor [K04527; EC 2.7.10.1]
SOD2 (138089507): superoxide dismutase, Fe-Mn family [K04564; EC 1.15.1.1]
SOD1 (138080473): superoxide dismutase, Cu-Zn family [K04565; EC 1.15.1.1]
RPS6KB1 (138083010): ribosomal protein S6 kinase beta [K04688; EC 2.7.11.1]
RPS6KB2 (138083148): ribosomal protein S6 kinase beta [K04688; EC 2.7.11.1]
IGF1R (138094861): insulin-like growth factor 1 receptor [K05087; EC 2.7.10.1]
IGF1 (138077911): insulin-like growth factor 1 [K05459]
HDAC1 (138075432): histone deacetylase 1/2 [K06067; EC 3.5.1.98]
HDAC2 (138089533): histone deacetylase 1/2 [K06067; EC 3.5.1.98]
IRS2 (138089251): insulin receptor substrate 2 [K07187]
PRKAA2 (138073272): 5'-AMP-activated protein kinase, catalytic alpha subunit [K07198; EC 2.7.11.31]
PRKAA1 (138094699): 5'-AMP-activated protein kinase, catalytic alpha subunit [K07198; EC 2.7.11.31]
PRKAB2 (138073984): 5'-AMP-activated protein kinase, regulatory beta subunit [K07199]
PRKAB1 (138093658): 5'-AMP-activated protein kinase, regulatory beta subunit [K07199]
PRKAG3 (138075299): 5'-AMP-activated protein kinase, regulatory gamma subunit [K07200]
PRKAG1 (138078991): 5'-AMP-activated protein kinase, regulatory gamma subunit [K07200]
PRKAG2 (138079967): 5'-AMP-activated protein kinase, regulatory gamma subunit [K07200]
FOXO1 (138088956): forkhead box protein O1 [K07201]
MTOR (138090571): serine/threonine-protein kinase mTOR [K07203; EC 2.7.11.1]
RPTOR (138082935): regulatory associated protein of mTOR [K07204]
KRAS (138079170): GTPase KRas [K07827]
NRAS (138070578): GTPase NRas [K07828]
FOXA2 (138091656): forkhead box protein A2, hepatocyte nuclear factor 3-beta [K08035]
ADCY1 (138080288): adenylate cyclase 1 [K08041; EC 4.6.1.1]
ADCY2 (138094475): adenylate cyclase 2 [K08042; EC 4.6.1.1]
ADCY3 (138072909): adenylate cyclase 3 [K08043; EC 4.6.1.1]
ADCY4 (138072361): adenylate cyclase 4 [K08044; EC 4.6.1.1]
ADCY5 (138086099): adenylate cyclase 5 [K08045; EC 4.6.1.1]
ADCY6 (138079008): adenylate cyclase 6 [K08046; EC 4.6.1.1]
ADCY7 (138096291): adenylate cyclase 7 [K08047; EC 4.6.1.1]
ADCY8 (138088430): adenylate cyclase 8 [K08048; EC 4.6.1.1]
ADCY9 (138076827): adenylate cyclase 9 [K08049; EC 4.6.1.1]
ATG5 (138089620): autophagy-related protein 5 [K08339]
FOXO3 (138089520): forkhead box protein O3 [K09408]
CRYAB (138092493): (RefSeq) alpha-crystallin B chain [K09542]
SIRT1 (138087366): NAD-dependent protein deacetylase sirtuin 1 [K11411; EC 2.3.1.286]
IRS1 (138075970): insulin receptor substrate 1 [K16172]
AKT1S1 (138096394): proline-rich AKT1 substrate 1 [K16184]
138075648: insulin receptor substrate 3 [K17445]
IRS4 (138070692): insulin receptor substrate 4 [K17446]
EIF4EBP2 (138087081): eukaryotic translation initiation factor 4E binding protein 2 [K18644]

This pathway is Longevity regulating pathway - multiple species - Capricornis sumatraensis (Sumatran serow).
KEGG pathway csum04213
Class: Organismal Systems > Aging
